(R,R)-butane-2,3-diol biosynthesis in Priestia megaterium QM B1551

Class: Polyol metabolism. Proteins placed by automatic annotation (unreviewed entries).

Sub-pathway: (R,R)-butane-2,3-diol from pyruvate
Step 2 of 3: acetolactate decarboxylase (EC 4.1.1.5). Genes: alsD (BMQ_0788, D5E115)
  (2S)-2-acetolactate + H(+) = (R)-acetoin + CO2 [RHEA:21580]
